Acetyl-CoA biosynthesis in Allomicrovenator marinus

Class: Metabolic intermediate biosynthesis. Proteins placed by automatic annotation (unreviewed entries).

Sub-pathway: acetyl-CoA from acetate
Step 1 of 2: acetate kinase (EC 2.7.2.1). Genes: ackA (FRD01_13610, A0A5B8XRH2)
  acetate + ATP = acetyl phosphate + ADP [RHEA:11352]
